Riboflavin biosynthesis in Bifidobacterium samirii

Class: Cofactor biosynthesis. Proteins placed by automatic annotation (unreviewed entries).

Sub-pathway: 2-hydroxy-3-oxobutyl phosphate from D-ribulose 5-phosphate
Step 1 of 1: 3,4-dihydroxy-2-butanone-4-phosphate synthase (EC 4.1.99.12); GTP cyclohydrolase II (EC 3.5.4.25). Genes: ribA (D2E24_0885, A0A430FUE0)
  D-ribulose 5-phosphate = (2S)-2-hydroxy-3-oxobutyl phosphate + formate + H(+) [RHEA:18457]
  GTP + 4 H2O = 2,5-diamino-6-hydroxy-4-(5-phosphoribosylamino)-pyrimidine + formate + 2 phosphate + 3 H(+) [RHEA:23704]

Sub-pathway: 5-amino-6-(D-ribitylamino)uracil from GTP
Step 2 of 4: diaminohydroxyphosphoribosylaminopyrimidine deaminase (EC 3.5.4.26); 5-amino-6-(5-phosphoribosylamino)uracil reductase (EC 1.1.1.193). Genes: D2E24_0887 (A0A430FUN6)
  2,5-diamino-6-hydroxy-4-(5-phosphoribosylamino)-pyrimidine + H2O + H(+) = 5-amino-6-(5-phospho-D-ribosylamino)uracil + NH4(+) [RHEA:21868]
  5-amino-6-(5-phospho-D-ribitylamino)uracil + NADP(+) = 5-amino-6-(5-phospho-D-ribosylamino)uracil + NADPH + H(+) [RHEA:17845]

Sub-pathway: riboflavin from 2-hydroxy-3-oxobutyl phosphate and 5-amino-6-(D-ribitylamino)uracil
Step 1 of 2: 6,7-dimethyl-8-ribityllumazine synthase (EC 2.5.1.78). Genes: ribH (D2E24_0884, A0A430FUF4)
  (2S)-2-hydroxy-3-oxobutyl phosphate + 5-amino-6-(D-ribitylamino)uracil = 6,7-dimethyl-8-(1-D-ribityl)lumazine + phosphate + 2 H2O + H(+) [RHEA:26152]
